RNA processing > RNA modification > tRNA-derived fragment biogenesis
Digitaria exilis, MapMan bin assignment (PLAZA 5.0)

Identifier: 16.5.11
Parent bin: RNA processing > RNA modification
Child terms with annotated genes: RNA processing > RNA modification > tRNA-derived fragment biogenesis > T2-type RNase (RNS) (15)

RNA processing > RNA modification > tRNA-derived fragment biogenesis > T2-type RNase (RNS) (15):
- Dexi2A01G0024400
- Dexi2A01G0024410
- Dexi2A01G0034060
- Dexi2A01G0034070
- Dexi2A01G0034080
- Dexi2B01G0023090
- Dexi2B01G0023100
- Dexi2B01G0023130
- Dexi2B01G0032810
- Dexi2B01G0032820
- Dexi5A01G0035360
- Dexi5B01G0035350
- Dexi6A01G0014460
- Dexi6B01G0012730
- Dexi6B01G0012750
